RNA polymerase in Deferribacteraceae bacterium V6Fe1

Genome GCA_022813675.1 (Deferribacterota); 7 of 16 orthologous groups present.

- RpoA, DNA-directed RNA polymerase, alpha subunit/40 kD subunit (COG0202): DSN97_06250 (UOD35879.1, 338 aa)
- RpoB, DNA-directed RNA polymerase, beta subunit/140 kD subunit (COG0085): DSN97_06080 (UOD33751.1, 1317 aa)
- RpoC, DNA-directed RNA polymerase, beta' subunit/160 kD subunit (COG0086): DSN97_06085 (UOD33752.1, 1353 aa)
- RpoD, DNA-directed RNA polymerase, sigma subunit (sigma70/sigma32) (COG0568): DSN97_00260 (UOD34807.1, 600 aa), DSN97_03675 (UOD35440.1, 313 aa), DSN97_08460 (UOD34184.1, 307 aa)
- RpoE, DNA-directed RNA polymerase specialized sigma subunit, sigma24 family (COG1595): DSN97_02020 (UOD35137.1, 181 aa), DSN97_02695 (UOD35267.1, 149 aa), DSN97_08605 (UOD34212.1, 193 aa)
- RpoN, DNA-directed RNA polymerase specialized sigma subunit, sigma54 homolog (COG1508): DSN97_07485 (UOD34005.1, 464 aa)
- FliA, DNA-directed RNA polymerase specialized sigma subunit (COG1191): DSN97_07080 (UOD33931.1, 246 aa)
Not found in this genome: RpoE (COG3343), RpoEps (COG5503), RpoF (COG1460), RpoZ (COG1758), RPB5 (COG2012), RPB7 (COG1095), RPB9 (COG1594), RPB11 (COG1761), RPC10 (COG1996)
